# Caprolactam degradation - Geobacillus thermocatenulatus
KEGG pathway gtm00930
Organism: Geobacillus thermocatenulatus (Prokaryotes > Bacteria > Bacilli > Geobacillus)
Projected from a reference pathway through KEGG orthologs, so not all of it need apply to this organism.
Class: Metabolism > Xenobiotics biodegradation and metabolism

Reactions
* Adipyl-CoA => 5-Carboxy-2-pentenoyl-CoA. Adipyl-CoA + FAD <=> 5-Carboxy-2-pentenoyl-CoA + FADH2 (R06943, EC 1.3.99.-). Catalysed by acyl-CoA dehydrogenase: GT3921_00425.
* 5-Carboxy-2-pentenoyl-CoA => (3S)-3-Hydroxyadipyl-CoA. 5-Carboxy-2-pentenoyl-CoA + H2O <=> (3S)-3-Hydroxyadipyl-CoA (R06942, EC 4.2.1.17). Catalysed by enoyl-CoA hydratase: GT3921_09380.
